Organism: Alloacidobacterium dinghuense. Proteins placed by automatic annotation (unreviewed entries).

Sub-pathway: lipid IV(A) from (3R)-3-hydroxytetradecanoyl-[acyl-carrier-protein] and UDP-N-acetyl-alpha-D-glucosamine
Step 2 of 6: UDP-3-O-acyl-N-acetylglucosamine deacetylase (EC 3.5.1.108). Genes: lpxC (H7849_19415, A0A7G8BFB9)
  a UDP-3-O-[(3R)-3-hydroxyacyl]-N-acetyl-alpha-D-glucosamine + H2O = a UDP-3-O-[(3R)-3-hydroxyacyl]-alpha-D-glucosamine + acetate [RHEA:67816]
Step 6 of 6: tetraacyldisaccharide 4'-kinase (EC 2.7.1.130). Genes: lpxK (H7849_04485, A0A7G8BL11)
  a lipid A disaccharide + ATP = a lipid IVA + ADP + H(+) [RHEA:67840]

Pathway: lipid IV(A) biosynthesis (glycolipid biosynthesis) in Alloacidobacterium dinghuense.
